UMP biosynthesis via salvage pathway in Mastigocoleus testarum BC008

Class: Pyrimidine metabolism. Proteins placed by automatic annotation (unreviewed entries).

Sub-pathway: UMP from uracil
Step 1 of 1: uracil phosphoribosyltransferase (EC 2.4.2.9). Genes: upp (BC008_00555, A0A0V7ZI17), BC008_44280 (A0A0V7ZTT7)
  UMP + diphosphate = 5-phospho-alpha-D-ribose 1-diphosphate + uracil [RHEA:13017]
